L-threonine biosynthesis in Gymnodinialimonas ceratoperidinii

Class: Amino-acid biosynthesis. Proteins placed by automatic annotation (unreviewed entries).

Sub-pathway: L-threonine from L-aspartate
Step 1 of 5: aspartate kinase (EC 2.7.2.4). Genes: KYE46_06690 (A0A8F6U034)
  L-aspartate + ATP = 4-phospho-L-aspartate + ADP [RHEA:23776]
Step 2 of 5: aspartate-semialdehyde dehydrogenase (EC 1.2.1.11). Genes: asd (KYE46_01505, A0A8F6YBD4)
  L-aspartate 4-semialdehyde + phosphate + NADP(+) = 4-phospho-L-aspartate + NADPH + H(+) [RHEA:24284]
